phaeogem Halopteris paniculata: thiazole component of thiamine diphosphate biosynthesis I
Organism: Halopteris paniculata
3 reactions and 12 genes.

1. 1-Deoxy-D-xylulose-5-phosphate pyruvate-lyase (carboxylating) (DXS-RXN)
   H+ + pyruvate + D-glyceraldehyde 3-phosphate -> 1-deoxy-D-xylulose 5-phosphate + CO2  (cytosol)
   Genes: (H_paniculata_contig415_10663_1) or (H_paniculata_contig4586_11484_1) or (H_paniculata_contig3351_8977_1)

2. thiazole synthase (THIAZOLSYN2-RXN)
   1-deoxy-D-xylulose 5-phosphate + 2-iminoacetate + a thiocarboxylated-[ThiS sulfur-carrier protein] -> 2-[(2R,5Z)-2-carboxy-4-methylthiazol-5(2H)-ylidene]ethyl phosphate + 2 H2O + a [ThiS sulfur-carrier protein]  (cytosol)
   Genes: H_paniculata_contig78701_15892_1

3. cysteine:[ThiI sulfur-carrier protein]-L-cysteine sulfurtransferase desulfurase (RXN-9787)
   L-cysteine + a [ThiI sulfur-carrier protein]-L-cysteine -> L-alanine + a [ThiI sulfur-carrier protein]-S-sulfanyl-L-cysteine  (cytosol)
   Genes: (H_paniculata_contig47400_11779_1) or (H_paniculata_contig13155_1974_1) or (H_paniculata_contig21616_5704_1 and H_paniculata_contig33625_8999_1) or (H_paniculata_contig7005_14957_1) or (H_paniculata_contig29973_8134_1) or (H_paniculata_contig5057_12322_1) or (H_paniculata_contig8111_16132_1) or (H_paniculata_contig7005_14957_1 and H_paniculata_contig13155_1974_1) or (H_paniculata_contig21616_5704_1)